N-glycan degradation in Fusarium phyllophilum

Class: Glycan metabolism. Proteins placed by automatic annotation (unreviewed entries).

Other members. Genes: FPHYL_3633 (A0A8H5NHM2)
